Organism: Flavobacterium weaverense. Proteins placed by automatic annotation (unreviewed entries).

Member: N-acetylmuramic acid 6-phosphate etherase (EC 4.2.1.126). Genes: murQ (BC961_2596, A0A3L9ZL77), murQ (BC961_1944, A0A3M0A078)
  N-acetyl-D-muramate 6-phosphate + H2O = N-acetyl-D-glucosamine 6-phosphate + (R)-lactate [RHEA:26410]

Pathway: N-acetylmuramate degradation (amino-sugar metabolism) in Flavobacterium weaverense.
